Zpz_sc00103.1.g00570.1.am.mk targets (part 2 of 3)
Zoysia pacifica, PlantRegMap

Genes with the motif in their promoter, continued:
Zpz_sc02021.1.g00010.1.am.mk, Zpz_sc00095.1.g00120.1.am.mk, Zpz_sc01521.1.g00070.1.sm.mkhc, Zpz_sc04361.1.g00010.1.am.mk, Zpz_sc00020.1.g00510.1.am.mk, Zpz_sc03074.1.g00020.1.sm.mkhc, Zpz_sc02786.1.g00040.1.sm.mk, Zpz_sc01226.1.g00150.1.am.mk, Zpz_sc01387.1.g00200.1.sm.mkhc, Zpz_sc02556.1.g00100.1.am.mk, Zpz_sc00013.1.g00320.1.am.mk, Zpz_sc01255.1.g00060.1.sm.mk, Zpz_sc03890.1.g00020.1.am.mk, Zpz_sc00568.1.g00070.1.am.mk, Zpz_sc03290.1.g00030.1.sm.mkhc, Zpz_sc00210.1.g00300.1.am.mk, Zpz_sc02290.1.g00020.1.sm.mkhc, Zpz_sc01045.1.g00080.1.sm.mk, Zpz_sc00568.1.g00180.1.am.mk, Zpz_sc00289.1.g00250.1.am.mk, Zpz_sc04374.1.g00040.1.am.mk, Zpz_sc00931.1.g00090.1.am.mk, Zpz_sc00096.1.g00180.1.sm.mk, Zpz_sc00630.1.g00070.1.am.mk, Zpz_sc00001.1.g03400.1.am.mk,
Zpz_sc00424.1.g00090.1.sm.mk, Zpz_sc00101.1.g00240.1.am.mk, Zpz_sc01936.1.g00060.1.am.mk, Zpz_sc02537.1.g00120.1.sm.mkhc, Zpz_sc05822.1.g00020.1.am.mk, Zpz_sc01065.1.g00100.1.am.mk, Zpz_sc02112.1.g00150.1.sm.mkhc, Zpz_sc00948.1.g00140.1.am.mk, Zpz_sc01327.1.g00070.1.am.mk, Zpz_sc00971.1.g00050.1.am.mk, Zpz_sc01866.1.g00070.1.am.mk, Zpz_sc03201.1.g00030.1.am.mk, Zpz_sc00615.1.g00100.1.sm.mk, Zpz_sc02377.1.g00090.1.am.mk, Zpz_sc01625.1.g00160.1.am.mk, Zpz_sc00042.1.g00180.1.am.mk, Zpz_sc04832.1.g00020.1.am.mkhc, Zpz_sc04299.1.g00060.1.es.mkhc, Zpz_sc01392.1.g00030.1.sm.mkhc, Zpz_sc02019.1.g00050.1.sm.mk, Zpz_sc04026.1.g00060.1.am.mk, Zpz_sc00892.1.g00230.1.sm.mk, Zpz_sc00269.1.g00030.1.am.mk, Zpz_sc01630.1.g00020.1.am.mk, Zpz_sc02232.1.g00130.1.am.mk,
Zpz_sc01346.1.g00120.1.am.mk, Zpz_sc02063.1.g00060.1.am.mk, Zpz_sc01942.1.g00150.1.am.mk, Zpz_sc00227.1.g00140.1.am.mk, Zpz_sc02427.1.g00030.1.sm.mkhc, Zpz_sc00470.1.g00060.1.am.mk, Zpz_sc03743.1.g00020.1.sm.mk, Zpz_sc00181.1.g00570.1.am.mk, Zpz_sc01870.1.g00030.1.sm.mkhc, Zpz_sc03449.1.g00050.1.sm.mkhc, Zpz_sc01409.1.g00070.1.am.mk, Zpz_sc03146.1.g00010.1.am.mk, Zpz_sc00003.1.g00830.1.sm.mk, Zpz_sc01280.1.g00100.1.sm.mkhc, Zpz_sc00095.1.g00400.1.am.mk, Zpz_sc01924.1.g00070.1.am.mk, Zpz_sc00030.1.g01010.1.am.mk, Zpz_sc05873.1.g00020.1.sm.mk, Zpz_sc03521.1.g00040.1.am.mk, Zpz_sc01254.1.g00180.1.sm.mkhc, Zpz_sc02362.1.g00110.1.am.mk, Zpz_sc00164.1.g00350.1.am.mk, Zpz_sc02144.1.g00070.1.sm.mk, Zpz_sc00773.1.g00040.1.am.mk, Zpz_sc00070.1.g00040.1.am.mk,
Zpz_sc00225.1.g00120.1.sm.mkhc, Zpz_sc00095.1.g00430.1.sm.mkhc, Zpz_sc02413.1.g00090.1.sm.mk, Zpz_sc01793.1.g00160.1.sm.mk, Zpz_sc00680.1.g00070.1.sm.mk, Zpz_sc01458.1.g00180.1.am.mk, Zpz_sc01449.1.g00050.1.sm.mk, Zpz_sc00034.1.g00660.1.am.mk, Zpz_sc01515.1.g00080.1.am.mk, Zpz_sc00728.1.g00070.1.am.mk, Zpz_sc00149.1.g00570.1.sm.mkhc, Zpz_sc01178.1.g00020.1.sm.mkhc, Zpz_sc00151.1.g00410.1.sm.mk, Zpz_sc00029.1.g00870.1.am.mk, Zpz_sc00267.1.g00260.1.sm.mkhc, Zpz_sc04836.1.g00010.1.am.mk, Zpz_sc01092.1.g00150.1.sm.mkhc, Zpz_sc00962.1.g00130.1.am.mk, Zpz_sc00911.1.g00200.1.am.mk, Zpz_sc00277.1.g00440.1.am.mk, Zpz_sc01071.1.g00060.1.sm.mk, Zpz_sc03959.1.g00040.1.sm.mkhc, Zpz_sc01194.1.g00190.1.am.mk, Zpz_sc00358.1.g00010.1.am.mk, Zpz_sc02003.1.g00140.1.sm.mk,
Zpz_sc01453.1.g00060.1.sm.mkhc, Zpz_sc01876.1.g00050.1.am.mkhc, Zpz_sc04358.1.g00010.1.am.mk, Zpz_sc00523.1.g00130.1.am.mk, Zpz_sc00363.1.g00400.1.am.mkhc, Zpz_sc01728.1.g00090.1.am.mk, Zpz_sc03713.1.g00030.1.am.mk, Zpz_sc01866.1.g00050.1.am.mk, Zpz_sc01285.1.g00070.1.sm.mk, Zpz_sc01811.1.g00140.1.am.mk, Zpz_sc00054.1.g00130.1.sm.mkhc, Zpz_sc01115.1.g00260.1.sm.mk, Zpz_sc00373.1.g00340.1.sm.mkhc, Zpz_sc02998.1.g00010.1.sm.mk, Zpz_sc00259.1.g00290.1.am.mk, Zpz_sc00056.1.g00280.1.am.mk, Zpz_sc02202.1.g00080.1.am.mk, Zpz_sc01104.1.g00020.1.am.mk, Zpz_sc00121.1.g00440.1.sm.mk, Zpz_sc02982.1.g00040.1.am.mk, Zpz_sc01571.1.g00020.1.sm.mkhc, Zpz_sc01421.1.g00160.1.sm.mk, Zpz_sc00693.1.g00130.1.sm.mk, Zpz_sc01057.1.g00160.1.sm.mk, Zpz_sc01693.1.g00100.1.am.mk,
Zpz_sc03290.1.g00020.1.am.mkhc, Zpz_sc00413.1.g00150.1.am.mk, Zpz_sc00670.1.g00060.1.sm.mkhc, Zpz_sc00933.1.g00090.1.am.mk, Zpz_sc06428.1.g00010.1.sm.mk, Zpz_sc01324.1.g00090.1.am.mk, Zpz_sc02296.1.g00020.1.am.mk, Zpz_sc01110.1.g00020.1.am.mk, Zpz_sc01382.1.g00090.1.sm.mkhc, Zpz_sc00189.1.g00040.1.sm.mkhc, Zpz_sc02773.1.g00010.1.sm.mk, Zpz_sc01823.1.g00050.1.am.mk, Zpz_sc00629.1.g00160.1.am.mkhc, Zpz_sc01175.1.g00130.1.am.mk, Zpz_sc04644.1.g00020.1.am.mk, Zpz_sc01884.1.g00130.1.sm.mk, Zpz_sc01009.1.g00030.1.am.mk, Zpz_sc02450.1.g00030.1.am.mk, Zpz_sc00559.1.g00120.1.am.mk, Zpz_sc01601.1.g00050.1.sm.mk, Zpz_sc02841.1.g00060.1.am.mk, Zpz_sc00772.1.g00050.1.am.mk, Zpz_sc01759.1.g00060.1.am.mkhc, Zpz_sc00269.1.g00040.1.am.mkhc, Zpz_sc00075.1.g00140.1.am.mk,
Zpz_sc01483.1.g00170.1.es.mkhc, Zpz_sc08846.1.g00010.1.am.mk, Zpz_sc01097.1.g00030.1.sm.mk, Zpz_sc01257.1.g00040.1.sm.mk, Zpz_sc00606.1.g00290.1.sm.mkhc, Zpz_sc01702.1.g00100.1.am.mk, Zpz_sc00002.1.g01440.1.am.mk, Zpz_sc01237.1.g00020.1.am.mk, Zpz_sc00986.1.g00180.1.sm.mkhc, Zpz_sc04509.1.g00030.1.am.mk, Zpz_sc00194.1.g00080.1.sm.mk, Zpz_sc02113.1.g00060.1.am.mk, Zpz_sc00375.1.g00450.1.sm.mk, Zpz_sc00403.1.g00370.1.am.mk, Zpz_sc03415.1.g00030.1.sm.mk, Zpz_sc01941.1.g00150.1.sm.mkhc, Zpz_sc00635.1.g00210.1.am.mkhc, Zpz_sc01884.1.g00120.1.am.mk, Zpz_sc04144.1.g00010.1.sm.mk, Zpz_sc00161.1.g00460.1.sm.mkhc, Zpz_sc03028.1.g00090.1.sm.mkhc, Zpz_sc01615.1.g00070.1.am.mk, Zpz_sc00058.1.g00830.1.sm.mkhc, Zpz_sc00183.1.g00220.1.sm.mkhc, Zpz_sc00102.1.g00080.1.am.mk,
Zpz_sc08155.1.g00010.1.am.mk, Zpz_sc01879.1.g00060.1.am.mk, Zpz_sc03440.1.g00040.1.am.mk, Zpz_sc01797.1.g00080.1.am.mk, Zpz_sc05903.1.g00010.1.sm.mk, Zpz_sc04387.1.g00030.1.am.mk, Zpz_sc00083.1.g00270.1.sm.mk, Zpz_sc01199.1.g00060.1.sm.mkhc, Zpz_sc00021.1.g00510.1.sm.mk, Zpz_sc00201.1.g00080.1.am.mk, Zpz_sc02518.1.g00010.1.am.mkhc, Zpz_sc00744.1.g00110.1.am.mk, Zpz_sc00086.1.g00320.1.sm.mk, Zpz_sc00016.1.g00150.1.sm.mk, Zpz_sc00374.1.g00060.1.sm.mkhc, Zpz_sc05615.1.g00010.1.am.mk, Zpz_sc01619.1.g00100.1.am.mk, Zpz_sc00406.1.g00060.1.sm.mk, Zpz_sc00879.1.g00100.1.am.mk, Zpz_sc03130.1.g00020.1.am.mk, Zpz_sc00020.1.g00570.1.sm.mkhc, Zpz_sc02999.1.g00030.1.am.mk, Zpz_sc00676.1.g00110.1.am.mk, Zpz_sc00735.1.g00030.1.am.mk, Zpz_sc00761.1.g00130.1.sm.mkhc,
Zpz_sc03140.1.g00050.1.am.mk, Zpz_sc00589.1.g00100.1.am.mkhc, Zpz_sc01913.1.g00050.1.sm.mk, Zpz_sc01216.1.g00090.1.sm.mkhc, Zpz_sc00771.1.g00100.1.am.mk, Zpz_sc01946.1.g00090.1.sm.mkhc, Zpz_sc05459.1.g00010.1.am.mk, Zpz_sc00346.1.g00040.1.am.mk, Zpz_sc01021.1.g00020.1.am.mk, Zpz_sc02421.1.g00010.1.am.mk, Zpz_sc00924.1.g00040.1.am.mk, Zpz_sc01952.1.g00120.1.am.mk, Zpz_sc01049.1.g00080.1.am.mk, Zpz_sc02036.1.g00010.1.am.mk, Zpz_sc05141.1.g00020.1.am.mk, Zpz_sc00821.1.g00070.1.sm.mk, Zpz_sc02117.1.g00040.1.am.mk, Zpz_sc02411.1.g00010.1.am.mk, Zpz_sc03449.1.g00040.1.am.mk, Zpz_sc01297.1.g00140.1.am.mk, Zpz_sc00491.1.g00240.1.am.mk, Zpz_sc00117.1.g00430.1.am.mk, Zpz_sc01194.1.g00120.1.sm.mk, Zpz_sc01045.1.g00050.1.sm.mk, Zpz_sc00232.1.g00090.1.sm.mk,
Zpz_sc00376.1.g00070.1.sm.mk, Zpz_sc01014.1.g00080.1.am.mk, Zpz_sc02296.1.g00030.1.am.mk, Zpz_sc00166.1.g00180.1.am.mk, Zpz_sc00427.1.g00070.1.sm.mk, Zpz_sc03320.1.g00040.1.am.mk, Zpz_sc08914.1.g00010.1.am.mk, Zpz_sc06106.1.g00030.1.am.mk, Zpz_sc02525.1.g00070.1.am.mk, Zpz_sc01128.1.g00100.1.sm.mk, Zpz_sc01663.1.g00170.1.am.mk, Zpz_sc01088.1.g00040.1.am.mk, Zpz_sc00183.1.g00270.1.am.mkhc, Zpz_sc00007.1.g00530.1.sm.mk, Zpz_sc00092.1.g00020.1.am.mk, Zpz_sc01241.1.g00230.1.am.mk, Zpz_sc04544.1.g00020.1.am.mk, Zpz_sc01531.1.g00060.1.sm.mkhc, Zpz_sc04084.1.g00020.1.am.mk, Zpz_sc00401.1.g00090.1.sm.mkhc, Zpz_sc01192.1.g00120.1.sm.mk, Zpz_sc00092.1.g00110.1.sm.mkhc, Zpz_sc01293.1.g00080.1.sm.mkhc, Zpz_sc00237.1.g00080.1.am.mk, Zpz_sc02489.1.g00040.1.am.mk,
Zpz_sc00543.1.g00250.1.am.mk, Zpz_sc00315.1.g00270.1.sm.mkhc, Zpz_sc00859.1.g00130.1.sm.mk, Zpz_sc03823.1.g00030.1.am.mk, Zpz_sc01180.1.g00070.1.am.mk, Zpz_sc01289.1.g00180.1.sm.mk, Zpz_sc03633.1.g00020.1.am.mk, Zpz_sc01749.1.g00040.1.sm.mkhc, Zpz_sc03333.1.g00020.1.am.mk, Zpz_sc00938.1.g00080.1.am.mkhc, Zpz_sc00588.1.g00250.1.am.mk, Zpz_sc00751.1.g00130.1.sm.mkhc, Zpz_sc00161.1.g00280.1.am.mk, Zpz_sc02157.1.g00110.1.sm.mk, Zpz_sc01253.1.g00210.1.sm.mkhc, Zpz_sc05122.1.g00010.1.am.mk, Zpz_sc01630.1.g00010.1.am.mk, Zpz_sc05423.1.g00010.1.sm.mk, Zpz_sc01229.1.g00080.1.am.mk, Zpz_sc00370.1.g00370.1.sm.mkhc, Zpz_sc04109.1.g00020.1.am.mk, Zpz_sc03271.1.g00040.1.am.mk, Zpz_sc01188.1.g00150.1.am.mk, Zpz_sc00937.1.g00140.1.am.mk, Zpz_sc00889.1.g00030.1.sm.mk,
Zpz_sc01975.1.g00010.1.am.mk, Zpz_sc05969.1.g00010.1.am.mk, Zpz_sc05111.1.g00010.1.am.mk, Zpz_sc01013.1.g00060.1.sm.mk, Zpz_sc00321.1.g00070.1.sm.mk, Zpz_sc00002.1.g00520.1.am.mk, Zpz_sc03337.1.g00060.1.sm.mkhc, Zpz_sc00961.1.g00010.1.am.mk, Zpz_sc01146.1.g00190.1.am.mk, Zpz_sc02650.1.g00030.1.sm.mkhc, Zpz_sc00097.1.g00310.1.am.mk, Zpz_sc00548.1.g00190.1.am.mk, Zpz_sc02824.1.g00050.1.am.mk, Zpz_sc03643.1.g00050.1.am.mk, Zpz_sc03546.1.g00060.1.am.mk, Zpz_sc00928.1.g00030.1.am.mk, Zpz_sc00434.1.g00380.1.am.mk, Zpz_sc00017.1.g01510.1.am.mk, Zpz_sc00139.1.g00080.1.am.mk, Zpz_sc02144.1.g00050.1.am.mk, Zpz_sc01488.1.g00160.1.am.mk, Zpz_sc00193.1.g00040.1.am.mk, Zpz_sc05043.1.g00010.1.am.mk, Zpz_sc00244.1.g00130.1.am.mk, Zpz_sc00441.1.g00110.1.am.mk,
Zpz_sc02095.1.g00170.1.sm.mk, Zpz_sc00062.1.g00310.1.am.mk, Zpz_sc00878.1.g00090.1.am.mk, Zpz_sc05490.1.g00010.1.am.mk, Zpz_sc02106.1.g00050.1.am.mk, Zpz_sc04450.1.g00040.1.am.mk, Zpz_sc00196.1.g00250.1.sm.mk, Zpz_sc02088.1.g00090.1.es.mkhc, Zpz_sc02105.1.g00010.1.am.mk, Zpz_sc01451.1.g00050.1.am.mkhc, Zpz_sc00675.1.g00110.1.am.mk, Zpz_sc00046.1.g00580.1.sm.mkhc, Zpz_sc01066.1.g00130.1.am.mk, Zpz_sc01465.1.g00020.1.am.mk, Zpz_sc01022.1.g00180.1.am.mk, Zpz_sc00009.1.g00270.1.am.mk, Zpz_sc00357.1.g00240.1.am.mk, Zpz_sc02309.1.g00080.1.sm.mkhc, Zpz_sc02063.1.g00050.1.am.mk, Zpz_sc00081.1.g00170.1.sm.mk, Zpz_sc00934.1.g00100.1.am.mk, Zpz_sc00200.1.g00510.1.am.mk, Zpz_sc00383.1.g00050.1.am.mk, Zpz_sc01027.1.g00200.1.am.mk, Zpz_sc09480.1.g00010.1.am.mk,
Zpz_sc01495.1.g00020.1.am.mk, Zpz_sc00360.1.g00320.1.am.mk, Zpz_sc00005.1.g00100.1.am.mkhc, Zpz_sc02333.1.g00070.1.sm.mk, Zpz_sc00589.1.g00240.1.am.mk, Zpz_sc00015.1.g01040.1.am.mk, Zpz_sc00399.1.g00110.1.am.mk, Zpz_sc00149.1.g00030.1.sm.mk, Zpz_sc00074.1.g00430.1.sm.mk, Zpz_sc00025.1.g00260.1.sm.mkhc, Zpz_sc01282.1.g00240.1.am.mk, Zpz_sc02285.1.g00090.1.am.mk, Zpz_sc00030.1.g00740.1.am.mk, Zpz_sc00939.1.g00200.1.sm.mkhc, Zpz_sc01699.1.g00130.1.sm.mk, Zpz_sc01020.1.g00040.1.sm.mkhc, Zpz_sc00200.1.g00100.1.sm.mk, Zpz_sc00362.1.g00170.1.am.mk, Zpz_sc00150.1.g00070.1.am.mkhc, Zpz_sc01451.1.g00140.1.am.mk, Zpz_sc00370.1.g00050.1.am.mk, Zpz_sc03841.1.g00020.1.am.mk, Zpz_sc02692.1.g00090.1.am.mk, Zpz_sc00113.1.g00750.1.sm.mkhc, Zpz_sc00029.1.g00200.1.am.mk,
Zpz_sc04283.1.g00020.1.am.mk, Zpz_sc00034.1.g00650.1.sm.mkhc, Zpz_sc00080.1.g00260.1.am.mk, Zpz_sc00946.1.g00180.1.sm.mkhc, Zpz_sc00970.1.g00160.1.am.mkhc, Zpz_sc04603.1.g00050.1.am.mk, Zpz_sc00255.1.g00140.1.am.mk, Zpz_sc03533.1.g00050.1.sm.mkhc, Zpz_sc01306.1.g00020.1.am.mk, Zpz_sc00124.1.g00160.1.sm.mkhc, Zpz_sc00962.1.g00150.1.am.mk, Zpz_sc03834.1.g00020.1.sm.mkhc, Zpz_sc00509.1.g00050.1.am.mk, Zpz_sc02082.1.g00040.1.sm.mk, Zpz_sc01331.1.g00270.1.am.mk, Zpz_sc01532.1.g00040.1.sm.mk, Zpz_sc01763.1.g00090.1.am.mk, Zpz_sc02470.1.g00090.1.sm.mk, Zpz_sc05872.1.g00010.1.am.mk, Zpz_sc00426.1.g00040.1.sm.mkhc, Zpz_sc00156.1.g00010.1.sm.mk, Zpz_sc00077.1.g00420.1.am.mk, Zpz_sc00769.1.g00030.1.am.mkhc, Zpz_sc02689.1.g00010.1.am.mk, Zpz_sc00013.1.g00570.1.am.mk,
Zpz_sc00803.1.g00040.1.sm.mk, Zpz_sc00134.1.g00250.1.am.mk, Zpz_sc04109.1.g00030.1.am.mk, Zpz_sc01330.1.g00190.1.am.mk, Zpz_sc00200.1.g00370.1.am.mk, Zpz_sc00907.1.g00100.1.sm.mk, Zpz_sc01837.1.g00010.1.am.mk, Zpz_sc00275.1.g00210.1.sm.mkhc, Zpz_sc00161.1.g00620.1.am.mk, Zpz_sc00616.1.g00060.1.sm.mk, Zpz_sc00675.1.g00070.1.sm.mk, Zpz_sc04050.1.g00070.1.am.mk, Zpz_sc00666.1.g00200.1.am.mk, Zpz_sc00545.1.g00100.1.am.mk, Zpz_sc00248.1.g00100.1.am.mk, Zpz_sc00354.1.g00040.1.es.mkhc, Zpz_sc02333.1.g00110.1.am.mkhc, Zpz_sc00342.1.g00050.1.sm.mk, Zpz_sc01146.1.g00200.1.sm.mkhc, Zpz_sc00676.1.g00130.1.am.mk, Zpz_sc00167.1.g00010.1.am.mk, Zpz_sc04363.1.g00020.1.sm.mkhc, Zpz_sc00438.1.g00060.1.am.mk, Zpz_sc00140.1.g00390.1.am.mk, Zpz_sc00453.1.g00270.1.am.mk,
Zpz_sc03170.1.g00060.1.am.mk, Zpz_sc01086.1.g00150.1.sm.mk, Zpz_sc04103.1.g00040.1.am.mk, Zpz_sc01123.1.g00060.1.am.mk, Zpz_sc00814.1.g00080.1.am.mk, Zpz_sc00520.1.g00070.1.am.mk, Zpz_sc05278.1.g00030.1.sm.mk, Zpz_sc01112.1.g00190.1.sm.mkhc, Zpz_sc00290.1.g00170.1.sm.mkhc, Zpz_sc00009.1.g00100.1.sm.mk, Zpz_sc01203.1.g00010.1.am.mk, Zpz_sc00034.1.g00810.1.am.mk, Zpz_sc00206.1.g00280.1.am.mk, Zpz_sc02839.1.g00040.1.am.mk, Zpz_sc01378.1.g00050.1.am.mk, Zpz_sc00684.1.g00060.1.am.mk, Zpz_sc02126.1.g00110.1.am.mk, Zpz_sc01175.1.g00120.1.sm.mk, Zpz_sc02395.1.g00130.1.sm.mk, Zpz_sc00186.1.g00200.1.sm.mkhc, Zpz_sc00032.1.g00660.1.am.mk, Zpz_sc02371.1.g00120.1.sm.mkhc, Zpz_sc01648.1.g00010.1.am.mk, Zpz_sc00948.1.g00050.1.sm.mkhc, Zpz_sc02565.1.g00020.1.sm.mk,
Zpz_sc00315.1.g00090.1.am.mk, Zpz_sc00197.1.g00410.1.sm.mk, Zpz_sc04706.1.g00020.1.sm.mkhc, Zpz_sc01144.1.g00110.1.sm.mk, Zpz_sc01933.1.g00080.1.sm.mk, Zpz_sc01757.1.g00050.1.am.mk, Zpz_sc04751.1.g00010.1.sm.mk, Zpz_sc00460.1.g00200.1.sm.mk, Zpz_sc00083.1.g00300.1.am.mk, Zpz_sc06929.1.g00010.1.am.mk, Zpz_sc01933.1.g00010.1.am.mk, Zpz_sc01673.1.g00070.1.am.mk, Zpz_sc01214.1.g00050.1.am.mk, Zpz_sc00623.1.g00130.1.am.mk, Zpz_sc00485.1.g00230.1.es.mkhc, Zpz_sc01569.1.g00040.1.am.mk, Zpz_sc01029.1.g00100.1.am.mk, Zpz_sc00035.1.g00320.1.sm.mkhc, Zpz_sc01836.1.g00010.1.sm.mkhc, Zpz_sc00097.1.g00320.1.am.mk, Zpz_sc02785.1.g00050.1.sm.mk, Zpz_sc00324.1.g00130.1.sm.mk, Zpz_sc00365.1.g00220.1.am.mkhc, Zpz_sc03481.1.g00040.1.sm.mk, Zpz_sc03052.1.g00090.1.es.mkhc,
Zpz_sc00747.1.g00090.1.am.mk, Zpz_sc00845.1.g00080.1.am.mk, Zpz_sc00423.1.g00200.1.am.mk, Zpz_sc00144.1.g00050.1.am.mk, Zpz_sc00512.1.g00210.1.am.mk, Zpz_sc00516.1.g00180.1.am.mk, Zpz_sc00774.1.g00300.1.am.mk, Zpz_sc01719.1.g00130.1.sm.mkhc, Zpz_sc02388.1.g00030.1.am.mk, Zpz_sc00755.1.g00090.1.sm.mk, Zpz_sc02222.1.g00060.1.sm.mkhc, Zpz_sc01141.1.g00150.1.am.mk, Zpz_sc00141.1.g00400.1.am.mk, Zpz_sc00664.1.g00020.1.am.mk, Zpz_sc02173.1.g00160.1.am.mk, Zpz_sc01877.1.g00080.1.am.mk, Zpz_sc00019.1.g00520.1.am.mk, Zpz_sc00551.1.g00160.1.am.mk, Zpz_sc04799.1.g00010.1.am.mk, Zpz_sc02337.1.g00060.1.am.mk, Zpz_sc00797.1.g00070.1.es.mkhc, Zpz_sc00121.1.g00430.1.sm.mkhc, Zpz_sc01536.1.g00070.1.am.mk, Zpz_sc00144.1.g00040.1.sm.mkhc, Zpz_sc00755.1.g00100.1.am.mk,
Zpz_sc00080.1.g00140.1.am.mk, Zpz_sc00031.1.g00680.1.am.mk, Zpz_sc04629.1.g00040.1.am.mk, Zpz_sc00426.1.g00310.1.am.mk, Zpz_sc01831.1.g00040.1.sm.mk, Zpz_sc03813.1.g00010.1.am.mk, Zpz_sc00945.1.g00180.1.am.mk, Zpz_sc00621.1.g00270.1.am.mk, Zpz_sc00496.1.g00220.1.sm.mkhc, Zpz_sc00155.1.g00140.1.sm.mk, Zpz_sc00525.1.g00020.1.sm.mkhc, Zpz_sc00420.1.g00040.1.am.mk, Zpz_sc00242.1.g00240.1.am.mkhc, Zpz_sc01331.1.g00290.1.am.mk, Zpz_sc02121.1.g00110.1.sm.mk, Zpz_sc00699.1.g00120.1.sm.mkhc, Zpz_sc00041.1.g00310.1.am.mk, Zpz_sc01655.1.g00050.1.am.mk, Zpz_sc01273.1.g00100.1.am.mk, Zpz_sc00217.1.g00280.1.am.mk, Zpz_sc01888.1.g00130.1.am.mk, Zpz_sc05368.1.g00010.1.sm.mk, Zpz_sc00041.1.g00180.1.sm.mkhc, Zpz_sc03476.1.g00020.1.am.mk, Zpz_sc03385.1.g00050.1.am.mk,
Zpz_sc00717.1.g00170.1.am.mk, Zpz_sc01243.1.g00150.1.am.mk, Zpz_sc05671.1.g00010.1.am.mkhc, Zpz_sc00220.1.g00190.1.sm.mk, Zpz_sc03988.1.g00060.1.am.mkhc, Zpz_sc00232.1.g00230.1.am.mk, Zpz_sc03796.1.g00010.1.sm.mkhc, Zpz_sc01358.1.g00070.1.am.mk, Zpz_sc00243.1.g00340.1.sm.mk, Zpz_sc00903.1.g00050.1.am.mk, Zpz_sc00622.1.g00110.1.am.mk, Zpz_sc00900.1.g00070.1.am.mk, Zpz_sc00113.1.g00370.1.sm.mkhc, Zpz_sc00218.1.g00240.1.am.mk, Zpz_sc00267.1.g00390.1.sm.mkhc, Zpz_sc01855.1.g00120.1.sm.mkhc, Zpz_sc02512.1.g00020.1.sm.mk, Zpz_sc03338.1.g00010.1.am.mk, Zpz_sc00370.1.g00140.1.sm.mkhc, Zpz_sc00235.1.g00170.1.am.mk, Zpz_sc00612.1.g00050.1.sm.mk, Zpz_sc00523.1.g00180.1.sm.mk, Zpz_sc00095.1.g00330.1.sm.mkhc, Zpz_sc00384.1.g00050.1.sm.mk, Zpz_sc00012.1.g00600.1.am.mk,
Zpz_sc00882.1.g00050.1.am.mk, Zpz_sc01724.1.g00070.1.am.mk, Zpz_sc00480.1.g00130.1.am.mk, Zpz_sc00292.1.g00160.1.sm.mkhc, Zpz_sc05237.1.g00010.1.sm.mkhc, Zpz_sc04374.1.g00030.1.am.mk, Zpz_sc00031.1.g00980.1.am.mk, Zpz_sc00572.1.g00110.1.sm.mkhc, Zpz_sc00802.1.g00200.1.am.mk, Zpz_sc00546.1.g00220.1.sm.mkhc, Zpz_sc03211.1.g00020.1.sm.mkhc, Zpz_sc02317.1.g00190.1.am.mk, Zpz_sc00053.1.g00360.1.sm.mkhc, Zpz_sc00058.1.g00650.1.sm.mk, Zpz_sc00419.1.g00200.1.am.mk, Zpz_sc00007.1.g00910.1.sm.mk, Zpz_sc00342.1.g00080.1.sm.mk, Zpz_sc00560.1.g00050.1.sm.mkhc, Zpz_sc00146.1.g00470.1.am.mk, Zpz_sc00832.1.g00100.1.am.mk, Zpz_sc00291.1.g00270.1.am.mk, Zpz_sc00524.1.g00020.1.am.mk, Zpz_sc01044.1.g00100.1.am.mk, Zpz_sc00272.1.g00100.1.am.mk, Zpz_sc03375.1.g00020.1.sm.mk,
Zpz_sc03138.1.g00010.1.sm.mkhc, Zpz_sc01595.1.g00080.1.am.mk, Zpz_sc02093.1.g00060.1.sm.mk, Zpz_sc04947.1.g00030.1.sm.mk, Zpz_sc07406.1.g00010.1.am.mk, Zpz_sc00016.1.g01290.1.sm.mkhc, Zpz_sc03818.1.g00030.1.sm.mk, Zpz_sc01382.1.g00160.1.sm.mkhc, Zpz_sc02090.1.g00040.1.sm.mkhc, Zpz_sc01135.1.g00070.1.sm.mk, Zpz_sc03735.1.g00030.1.am.mk, Zpz_sc00072.1.g00400.1.am.mkhc, Zpz_sc00379.1.g00330.1.am.mk, Zpz_sc00091.1.g00710.1.sm.mkhc, Zpz_sc02716.1.g00050.1.am.mk, Zpz_sc04975.1.g00030.1.am.mk, Zpz_sc01850.1.g00150.1.am.mk, Zpz_sc00546.1.g00140.1.am.mk, Zpz_sc02890.1.g00010.1.am.mk, Zpz_sc00633.1.g00370.1.am.mk, Zpz_sc01710.1.g00180.1.sm.mk, Zpz_sc00317.1.g00040.1.am.mk, Zpz_sc01548.1.g00030.1.am.mk, Zpz_sc00009.1.g00280.1.am.mk, Zpz_sc01962.1.g00040.1.sm.mk,
Zpz_sc03534.1.g00040.1.sm.mk, Zpz_sc00175.1.g00280.1.sm.mk, Zpz_sc00410.1.g00230.1.sm.mk, Zpz_sc00764.1.g00040.1.sm.mkhc, Zpz_sc00278.1.g00210.1.sm.mk, Zpz_sc01031.1.g00080.1.am.mk, Zpz_sc00516.1.g00140.1.am.mk, Zpz_sc04390.1.g00010.1.am.mk, Zpz_sc01965.1.g00030.1.sm.mkhc, Zpz_sc00538.1.g00060.1.am.mk, Zpz_sc01458.1.g00010.1.am.mk, Zpz_sc01993.1.g00040.1.sm.mk, Zpz_sc00315.1.g00340.1.sm.mk, Zpz_sc02148.1.g00100.1.sm.mkhc, Zpz_sc01681.1.g00120.1.sm.mkhc, Zpz_sc00210.1.g00050.1.am.mk, Zpz_sc00819.1.g00060.1.am.mk, Zpz_sc04403.1.g00040.1.am.mk, Zpz_sc04861.1.g00010.1.am.mkhc, Zpz_sc02066.1.g00040.1.am.mk, Zpz_sc00339.1.g00130.1.sm.mkhc, Zpz_sc00031.1.g00070.1.sm.mk, Zpz_sc06328.1.g00010.1.am.mk, Zpz_sc01762.1.g00150.1.sm.mk, Zpz_sc01038.1.g00070.1.am.mk,
Zpz_sc01001.1.g00010.1.sm.mk, Zpz_sc04772.1.g00010.1.am.mk, Zpz_sc00611.1.g00100.1.am.mk, Zpz_sc00554.1.g00020.1.am.mk, Zpz_sc02294.1.g00020.1.am.mk, Zpz_sc00109.1.g00700.1.am.mk, Zpz_sc01124.1.g00130.1.am.mk, Zpz_sc00051.1.g00010.1.am.mk, Zpz_sc00072.1.g00390.1.am.mk, Zpz_sc02741.1.g00010.1.am.mk, Zpz_sc01070.1.g00040.1.am.mk, Zpz_sc00153.1.g00100.1.am.mk, Zpz_sc01296.1.g00180.1.sm.mkhc, Zpz_sc02973.1.g00040.1.am.mk, Zpz_sc02598.1.g00070.1.am.mk, Zpz_sc00104.1.g00180.1.sm.mkhc, Zpz_sc00795.1.g00020.1.am.mk, Zpz_sc00210.1.g00020.1.am.mk, Zpz_sc00719.1.g00070.1.am.mk, Zpz_sc00057.1.g00140.1.am.mk, Zpz_sc00168.1.g00390.1.sm.mkhc, Zpz_sc03503.1.g00040.1.am.mk, Zpz_sc00915.1.g00070.1.sm.mkhc, Zpz_sc00400.1.g00130.1.sm.mkhc, Zpz_sc00918.1.g00140.1.sm.mkhc
